# Phenylalanine, tyrosine and tryptophan biosynthesis - Leptinotarsa decemlineata (Colorado potato beetle)
KEGG pathway ldc00400
Organism: Leptinotarsa decemlineata (Colorado potato beetle) (Eukaryotes > Animals > Insects > Coleoptera)
Projected from a reference pathway through KEGG orthologs, so not all of it need apply to this organism.
Class: Metabolism > Amino acid metabolism

Reactions:
- Phenylpyruvate <=> L-Phenylalanine. L-Phenylalanine + 2-Oxoglutarate <=> Phenylpyruvate + L-Glutamate (R00694, EC 2.6.1.1, 2.6.1.5). Catalysed by tyrosine aminotransferase: Tat (111503917); aspartate aminotransferase, cytoplasmic: Got1 (111506761); aspartate aminotransferase, mitochondrial: Got2 (111502086), 111513476, 111513477.
- 3-(4-Hydroxyphenyl)pyruvate <=> L-Tyrosine. L-Tyrosine + 2-Oxoglutarate <=> 3-(4-Hydroxyphenyl)pyruvate + L-Glutamate (R00734, EC 2.6.1.1, 2.6.1.5). Catalysed by tyrosine aminotransferase: Tat; aspartate aminotransferase, cytoplasmic: Got1; aspartate aminotransferase, mitochondrial: Got2, 111513476, 111513477.
- L-Phenylalanine => L-Tyrosine. Tetrahydrobiopterin + L-Phenylalanine + Oxygen <=> Dihydrobiopterin + L-Tyrosine + H2O (R01795, EC 1.14.16.1). Catalysed by phenylalanine-4-hydroxylase: 111507912, 111507914.
